Riboflavin biosynthesis in Panicum miliaceum

Class: Cofactor biosynthesis. Proteins placed by automatic annotation (unreviewed entries).

Sub-pathway: 5-amino-6-(D-ribitylamino)uracil from GTP
Step 1 of 4: GTP cyclohydrolase II (EC 3.5.4.25). Genes: C2845_PM14G17240 (A0A3L6PQ61), C2845_PM12G18040 (A0A3L6QEE1), C2845_PM06G19440 (A0A3L6RCI6), C2845_PM13G20480 (A0A3L6RHQ3), C2845_PM11G08750 (A0A3L6RRX4), C2845_PM05G35610 (A0A3L6SWA0)
  GTP + 4 H2O = 2,5-diamino-6-hydroxy-4-(5-phosphoribosylamino)-pyrimidine + formate + 2 phosphate + 3 H(+) [RHEA:23704]
Step 3 of 4: 5-amino-6-(5-phosphoribosylamino)uracil reductase (EC 1.1.1.193). Genes: C2845_PM12G14700 (A0A3L6QEB4)
  5-amino-6-(5-phospho-D-ribitylamino)uracil + NADP(+) = 5-amino-6-(5-phospho-D-ribosylamino)uracil + NADPH + H(+) [RHEA:17845]
  5-amino-6-(5-phospho-D-ribosylamino)uracil + H2O = 5,6-diaminouracil + D-ribose 5-phosphate [RHEA:55020]
  2,5-diamino-6-hydroxy-4-(5-phosphoribosylamino)-pyrimidine + H2O = 2,5,6-triamino-4-hydroxypyrimidine + D-ribose 5-phosphate [RHEA:23436]
Step 3 of 4. Genes: C2845_PM11G03340 (A0A3L6RU97)
  5-amino-6-(5-phospho-D-ribosylamino)uracil + H2O = 5,6-diaminouracil + D-ribose 5-phosphate [RHEA:55020]
  2,5-diamino-6-hydroxy-4-(5-phosphoribosylamino)-pyrimidine + H2O = 2,5,6-triamino-4-hydroxypyrimidine + D-ribose 5-phosphate [RHEA:23436]

Sub-pathway: riboflavin from 2-hydroxy-3-oxobutyl phosphate and 5-amino-6-(D-ribitylamino)uracil
Step 1 of 2: 6,7-dimethyl-8-ribityllumazine synthase (EC 2.5.1.78). Genes: C2845_PM16G12020 (A0A3L6PWZ9), C2845_PM15G13100 (A0A3L6Q9W2), C2845_PM06G31060 (A0A3L6RAJ6), C2845_PM05G15230 (A0A3L6T2J1)
  (2S)-2-hydroxy-3-oxobutyl phosphate + 5-amino-6-(D-ribitylamino)uracil = 6,7-dimethyl-8-(1-D-ribityl)lumazine + phosphate + 2 H2O + H(+) [RHEA:26152]

Not placed at a step:
Other members. Genes: C2845_PM02G39660 (A0A3L6SES1), C2845_PM01G01090 (A0A3L6TRA6)
